Glyoxylate cycle in Vibrio galatheae

Class: Carbohydrate metabolism. Proteins placed by automatic annotation (unreviewed entries).

Sub-pathway: (S)-malate from isocitrate
Step 2 of 2: malate synthase (EC 2.3.3.9). Genes: glcB (TW81_03770, A0A0F4NRD2)
  glyoxylate + acetyl-CoA + H2O = (S)-malate + CoA + H(+) [RHEA:18181]
